Organism: Nesterenkonia xinjiangensis. Proteins placed by automatic annotation (unreviewed entries).

Member: beta-ketoacyl-[acyl-carrier-protein] synthase III (EC 2.3.1.180). Genes: fabH (HNR09_003110, A0A7Z0KAD8)
  malonyl-[ACP] + acetyl-CoA + H(+) = 3-oxobutanoyl-[ACP] + CO2 + CoA [RHEA:12080]
Member: beta-ketoacyl-[acyl-carrier-protein] synthase I (EC 2.3.1.41); beta-ketoacyl-[acyl-carrier-protein] synthase II (EC 2.3.1.179). Genes: HNR09_003112 (A0A7Z0KAC9)
  a fatty acyl-[ACP] + malonyl-[ACP] + H(+) = a 3-oxoacyl-[ACP] + holo-[ACP] + CO2 [RHEA:22836]
  (9Z)-hexadecenoyl-[ACP] + malonyl-[ACP] + H(+) = 3-oxo-(11Z)-octadecenoyl-[ACP] + holo-[ACP] + CO2 [RHEA:55040]
Other members. Genes: acpP (HNR09_003111, A0A7Z0KBW2)

Pathway: fatty acid biosynthesis (lipid metabolism) in Nesterenkonia xinjiangensis.
